UMP biosynthesis via salvage pathway in Microbotryum intermedium

Class: Pyrimidine metabolism. Proteins placed by automatic annotation (unreviewed entries).

Other members. Genes: BQ2448_1858 (A0A238FF13)
